Organism: Cardamine hirsuta
Source: MapMan bin assignment (PLAZA 5.0)

Genes assigned to this bin (1):
- CARHR079580

MapMan bin: RNA processing > organelle machinery > RNA modification > C-to-U RNA editing > PPR-type RNA editing factor activities > RNA editing factor (MEF19)
Identifier: 16.11.3.3.4.14
Parent bin: RNA processing > organelle machinery > RNA modification > C-to-U RNA editing > PPR-type RNA editing factor activities
